One subsystem of AGORA2 Clostridium papyrosolvens DSM 2782, a genome-scale metabolic model of Clostridium papyrosolvens DSM 2782, version 2.01: 18 reactions and 5 genes.

- L-alanyl-L-aspartate + H2O ⇌ L-alanine + L-aspartate in the cytosol. Hydrolysis of L-alanyl-L-aspartate (EC 3.4.11.23), encoded by (CPAP_RS07275 or CPAP_RS15165) or CPAP_RS05415 or CPAP_RS08960 or CPAP_RS08880. MetaNetX MNXR63966.
- L-alanyl-L-glutamine + H2O ⇌ L-alanine + L-glutamine in the cytosol. Hydrolysis of L-alanyl-L-glutamine (EC 3.4.11.23), encoded by (CPAP_RS07275 or CPAP_RS15165) or CPAP_RS05415 or CPAP_RS08960 or CPAP_RS08880. MetaNetX MNXR63967.
- L-alanyl-L-glutamate + H2O ⇌ L-alanine + L-glutamate in the cytosol. Hydrolysis of L-alanyl-L-glutamate (EC 3.4.11.23), encoded by (CPAP_RS07275 or CPAP_RS15165) or CPAP_RS05415 or CPAP_RS08960 or CPAP_RS08880. MetaNetX MNXR46338.
- L-alanylglycine + H2O ⇌ L-alanine + Glycine in the cytosol. Hydrolysis of L-alanylglycine (EC 3.4.11.23), encoded by (CPAP_RS15165 or CPAP_RS07275) or CPAP_RS05415 or CPAP_RS08960 or CPAP_RS08880. MetaNetX MNXR63968.
- L-alanyl-L-histidine + H2O ⇌ L-alanine + L-histidine in the cytosol. Hydrolysis of L-alanyl-L-histidine (EC 3.4.11.23), encoded by (CPAP_RS15165 or CPAP_RS07275) or CPAP_RS05415 or CPAP_RS08960 or CPAP_RS08880. MetaNetX MNXR63969.
- L-alanyl-L-leucine + H2O ⇌ L-alanine + L-leucine in the cytosol. Hydrolysis of L-alanyl-L-leucine (EC 3.4.11.23), encoded by (CPAP_RS15165 or CPAP_RS07275) or CPAP_RS05415 or CPAP_RS08960 or CPAP_RS08880. MetaNetX MNXR14387.
- L-alanyl-L-threonine + H2O ⇌ L-alanine + L-threonine in the cytosol. Hydrolysis of L-alanyl-L-threonine (EC 3.4.11.23), encoded by (CPAP_RS15165 or CPAP_RS07275) or CPAP_RS05415 or CPAP_RS08960 or CPAP_RS08880. MetaNetX MNXR80879.
- H2O + L-methionyl-L-alanine ⇌ L-alanine + L-methionine in the cytosol. Hydrolysis of L-methionyl-L-alanine (EC 3.4.11.23), encoded by (CPAP_RS15165 or CPAP_RS07275) or CPAP_RS05415 or CPAP_RS08960 or CPAP_RS08880. MetaNetX MNXR80876.
- Glycyl-L-methionine + H2O ⇌ Glycine + L-methionine in the cytosol. Hydrolysis of Glycyl-L-methionine (EC 3.4.11.23), encoded by (CPAP_RS15165 or CPAP_RS07275) or CPAP_RS05415 or CPAP_RS08960 or CPAP_RS08880. MetaNetX MNXR63965.
- Glycyl-L-asparagine + H2O ⇌ L-asparagine + Glycine in the cytosol. Hydrolysis of Glycyl-L-asparagine (EC 3.4.11.23), encoded by (CPAP_RS07275 or CPAP_RS15165) or CPAP_RS05415 or CPAP_RS08960 or CPAP_RS08880. MetaNetX MNXR63971.
- Glycyl-L-aspartate + H2O ⇌ L-aspartate + Glycine in the cytosol. Hydrolysis of Glycyl-L-aspartate (EC 3.4.11.23), encoded by (CPAP_RS15165 or CPAP_RS07275) or CPAP_RS05415 or CPAP_RS08960 or CPAP_RS08880. MetaNetX MNXR63975.
- Glycyl-L-glutamine + H2O ⇌ L-glutamine + Glycine in the cytosol. Hydrolysis of Glycyl-L-glutamine (EC 3.4.11.23), encoded by (CPAP_RS07275 or CPAP_RS15165) or CPAP_RS05415 or CPAP_RS08960 or CPAP_RS08880. MetaNetX MNXR63972.
- Glycyl-L-glutamate + H2O ⇌ L-glutamate + Glycine in the cytosol. Hydrolysis of Glycyl-L-glutamate (EC 3.4.11.23), encoded by (CPAP_RS15165 or CPAP_RS07275) or CPAP_RS05415 or CPAP_RS08960 or CPAP_RS08880. MetaNetX MNXR63973.
- Glycylleucine + H2O ⇌ Glycine + L-leucine in the cytosol. Hydrolysis of Glycylleucine (EC 3.4.11.2), encoded by (CPAP_RS15165 or CPAP_RS07275) or CPAP_RS05415 or CPAP_RS08960 or CPAP_RS08880. MetaNetX MNXR100349.
- Glycylphenylalanine + H2O ⇌ Glycine + L-phenylalanine in the cytosol. Hydrolysis of Glycylphenylalanine (EC 3.4.11.2), encoded by (CPAP_RS07275 or CPAP_RS15165) or CPAP_RS05415 or CPAP_RS08960 or CPAP_RS08880. MetaNetX MNXR100357.
- Glycylproline + H2O ⇌ Glycine + L-proline in the cytosol. Hydrolysis of Prolylglycine (EC 3.4.13.18), encoded by (CPAP_RS15165 or CPAP_RS07275) or CPAP_RS05415 or CPAP_RS08960 or CPAP_RS08880. MetaNetX MNXR100360.
- Glycyl-L-tyrosine + H2O ⇌ Glycine + L-tyrosine in the cytosol. Hydrolysis of Glycyl-L-tyrosine (EC 3.4.11.23), encoded by (CPAP_RS15165 or CPAP_RS07275) or CPAP_RS05415 or CPAP_RS08960 or CPAP_RS08880. MetaNetX MNXR29607.
- Gly-Cys + H2O → L-cysteine + Glycine in the cytosol. Gly-Cys aminopeptidase, encoded by (CPAP_RS07275 or CPAP_RS15165) or CPAP_RS05415 or CPAP_RS08960 or CPAP_RS08880. MetaNetX MNXR29604.

Subsystem: Peptide metabolism